tetrahydrofolate biosynthesis II

Organism: Thellungiella parvula
Source: TparvulaCyc enzyme list, placed on PMN pathways by enzyme name (computationally predicted pathway/genome database)

Identifier: PWY-3742
Pathway class: Folate Biosynthesis
Evidence in the reference record: computational

Summary (from the reference record of this pathway):
General information: Tetrahydrofolate (vitamin B9) and its derivatives, commonly termed folates, are vital cofactors for enzymes mediating one-carbon-transfer reactions [PMID 9190084] [PMID 10785666]. Folates are involved in a wide range of key metabolic functions including the biosynthesis of methionine, purines, thymidylate and panthotenate. In plants folates are also involved in photorespiration, amino acid metabolism and chloroplastic protein biosynthesis [PMID 11960743] [PMID 12644692]. The fluxes through C1 pathways mediated by folates are especially high for methylated compounds such as the secondary metabolites lignin, alkaloids and betaines and for primary metabolites such as choline, pectine and chlorophyll [PMID 11337394]. Although the biosynthetic steps in microbial folate biosynthesis essentially mirror the plant variant several differences are noteworthy. In contrast to the bacteria pathway (superpathway of tetrahydrofolate biosynthesis and salvage) which predominantly takes place in the cytosol, the plant variant of tetrahydrofolate biosynthesis is split between three subcellular compartments [PMID 11960743]. Several plant enzymes involved in the tetrahydrofolate biosynthesis differ from their microbial counterparts with regard to functionality, regulation and composition [PMID 9190084] [PMID 14745019] [PMID 15500462]. Plants prefer the polyglutamylated forms of folates (compare folate polyglutamylation, folate polyglutamylation II) since the turnover rate of those compounds is markedly increased [PMID 9190084] and meets the high demands for folates as observed in plants [PMID 11960743]. In addition the conjugated forms of folate facilitate the retention of the vitamin within the cell and its subcellular compartments [PMID 1916088]. Bacteria, fungi, and plants synthesize folates de novo, but humans are unable to synthesize folate and need a dietary supply. Lack of folate is the most serious vitamin deficiency decease for humans and results in reduced DNA synthesis and cell division rate. Folates are, to a varying degree, all unstable, due to the oxidative cleavage into pteridine and pPABA glutamate moieties which is additionally promoted by light. The high demand for folate in fundamental metabolic processes and their chemical susceptibility to oxygen and light may be part of the difficulties to prevent folate deficiency even in highly developed countries and has aroused intensive research to genetically engineer the folate biosynthetic pathway. Special information: Folates are tripartite molecules and are made up of pterin, p-aminobenzoate (pABA) and glutamate moieties. In plants the pterin moiety is formed from GTP in the cytosol, which couples to pABA (synthesized in plastids) in mitochondria followed by subsequent glutamylation and reduction steps which may take place in cytosol, mitochondria and plastids [PMID 11960743] [PMID 11752472]. The one-carbon units are either attached to the N-5 of the pterin moiety, to the N-10 of the pAPA moiety or are brigded in between those two (e.g. 5,10-methenyl or methylene-THF). Increased efforts in research to unravel the plant folate biosynthesis have recently resulted in the cloning of the missing plant enzymes - aminodeoxychorismate synthase (ADCS) [PMID 14745019], aminodeoxychorismate lyase (ADC lyase) [PMID 15500462] and dihydroneopterin aldolase (DHN aldolase) [PMID 15107504] [PMID 15165863]completing the enzymatic steps in folate biosynthesis. In the pABA branch a reaction unique to plants has been identified, which reversibly converts pABA to its glucose ester by a cytosolic glucosyltransferase. It has been shown that most of the pAPA in plants exists as glucose ester. Although the physiological function of this reaction remains to be elucidated the glucose ester was proposed to be involved in storage and transportation processes of pAPA [PMID 12668665]. The complete set of folate enzymes is only present in mitochondria. However, the recent discovery that folylpolyglutamate synthases are present in cytosol, mitochondria and plastids with each of them encoded by a different gene in Arabidopsis thaliana [PMID 11752472] points to the fact that at least parts of the pathway can be carried out independently in those compartments. Interestingly, the enzyme hydrolyzing the polyglutamylated folates (γ-glutamyl hydrolase) has been found to be an extracellular enzyme in plants [PMID 8912628]. Consequently, the transport and exact conversion of folates and their derivatives within the different cell compartments and their regulation pattern remains to be clarified before successfully attempting the endeavor to genetically engineer this pathway.

Reactions in order:
1. GTP + H2O => H+ + formate + 7,8-dihydroneopterin 3'-triphosphate (EC 3.5.4.16; GTP-CYCLOHYDRO-I-RXN)
   enzyme: GTP cyclohydrolase I, encoded by TP2G18970, TP3G06200
2. 7,8-dihydroneopterin 3'-triphosphate + H2O => H+ + 7,8-dihydroneopterin 3'-phosphate + diphosphate (EC 3.6.1.67; H2NEOPTERINP3PYROPHOSPHOHYDRO-RXN)
   enzyme: dihydroneopterin triphosphate diphosphatase, encoded by TP5G23870
3. 7,8-dihydroneopterin 3'-phosphate + H2O => D-erythro-7,8-dihydroneopterin + phosphate (EC 3.6.1; DIHYDRONEOPTERIN-MONO-P-DEPHOS-RXN)
   no enzyme is linked to this step in the database
4. D-erythro-7,8-dihydroneopterin => glycolaldehyde + 6-(hydroxymethyl)-7,8-dihydropterin (EC 4.1.2.25; H2NEOPTERINALDOL-RXN)
   enzyme: dihydroneopterin aldolase, encoded by TP2G26110, TP3G09980
5. 6-(hydroxymethyl)-7,8-dihydropterin + ATP => H+ + (7,8-dihydropterin-6-yl)methyl diphosphate + AMP (EC 2.7.6.3; H2PTERIDINEPYROPHOSPHOKIN-RXN)
   enzyme: 2-amino-4-hydroxy-6-hydroxymethyldihydropteridine diphosphokinase, encoded by TP3G32570, TP5G24250, TP7G27800
6. chorismate + L-glutamine => 4-amino-4-deoxychorismate + L-glutamate (EC 2.6.1.85; PABASYN-RXN)
   enzyme: 4-amino-4-deoxychorismate synthase, encoded by TP4G11690
7. 4-amino-4-deoxychorismate => H+ + 4-aminobenzoate + pyruvate (EC 4.1.3.38; ADCLY-RXN)
   enzyme: aminodeoxychorismate lyase, encoded by TP6G19540, TP5G07450
8. (7,8-dihydropterin-6-yl)methyl diphosphate + 4-aminobenzoate => 7,8-dihydropteroate + diphosphate (EC 2.5.1.15; H2PTEROATESYNTH-RXN)
   enzyme: dihydropteroate synthase, encoded by TP3G32570, TP5G24250, TP7G27800
   follows step 5
9. L-glutamate + 7,8-dihydropteroate + ATP => H+ + 7,8-dihydrofolate monoglutamate + phosphate + ADP (EC 6.3.2.12; DIHYDROFOLATESYNTH-RXN)
   enzyme: dihydrofolate synthetase, encoded by TP7G00510
10. a 7,8-dihydrofolate + NADPH + H+ => a tetrahydrofolate + NADP+ (EC 1.5.1.3; DIHYDROFOLATEREDUCT-RXN)
   enzyme: dihydrofolate reductase, encoded by TP3G29600, TP4G00710, TP7G22360, TP7G32360
11. a tetrahydrofolate + L-glutamate + ATP => a tetrahydrofolate + ADP + phosphate (EC 6.3.2.17; FOLYLPOLYGLUTAMATESYNTH-RXN)
   enzyme: folylpoly-alpha-glutamate synthetase, encoded by TP6G36910, TP5G06840, TP3G08430, TP3G08440
12. 5,6,7,8-tetrahydrofolate + L-glutamate + ATP => 2 H+ + THF-L-glutamate + ADP + phosphate (EC 6.3.2.17; RXN-6102)
   enzyme: Tetrahydrofolate synthase, encoded by TP6G36910, TP5G06840, TP3G08430, TP3G08440
   follows step 10
13. UDP-α-D-glucose + 4-aminobenzoate => p-aminobenzoate-β-D-glucopyranosyl ester + UDP (RXN-6142)
   no enzyme is linked to this step in the database
   follows step 7
14. a 5,10-methenyltetrahydrofolate + H2O <=> an N10-formyltetrahydrofolate + H+ (EC 3.5.4.9; METHENYLTHFCYCLOHYDRO-RXN)
   enzyme: methenyltetrahydrofolate cyclohydrolase, encoded by TP4G21000, TP6G00640, TP3G10510
15. an N10-formyltetrahydrofolate + ADP + phosphate <=> a tetrahydrofolate + ATP + formate (EC 6.3.4.3; FORMATETHFLIG-RXN)
   enzyme: formate:tetrahydropteroylpolyglutamate ligase, encoded by TP1G37320

Genes (24): TP2G18970, TP3G06200, TP5G23870, TP2G26110, TP3G09980, TP3G32570, TP5G24250, TP7G27800, TP4G11690, TP6G19540, TP5G07450, TP7G00510, TP3G29600, TP4G00710, TP7G22360, TP7G32360, TP6G36910, TP5G06840, TP3G08430, TP3G08440, TP4G21000, TP6G00640, TP3G10510, TP1G37320
